One subsystem of Gut microbiome atlas model msp_0604, a genome-scale metabolic model of Dorea sp. CAG:105 (metagenomic species pangenome msp_0604): 5 reactions.
The model file names no subsystems; reactions are grouped by the subsystem or pathway that their identifiers have in BiGG, VMH, KEGG or MetaCyc, so a group may be only a fragment of its pathway.

- H2O + 2-Hydroxymuconic semialdehyde → Formate + H+ + Oxopent-4-enoate in the cytosol. 2-hydroxymuconic semi-aldehyde (EC 3.7.1.9), no gene assigned.
- H2O + NAD + 2-Hydroxymuconic semialdehyde → NADH + 2 H+ + 2-Hydroxymuconate in the cytosol. 2-Hydroxymuconate semialdehyde:NAD+ 6-oxidoreductase (EC 1.2.1.32), no gene assigned.
- 2-Hydroxymuconate → 4-Oxalocrotonate in the cytosol. 4-oxalocrotonate tautomerase (EC 5.3.2.-), no gene assigned.
- H2O + 3-oxoadipate-enol-lactone → H+ + 3-Oxoadipate in the cytosol. 4-Carboxymethylbut-3-en-4-olide enol-lactonohydrolase (EC 3.1.1.24), no gene assigned.
- H+ + Glutaconyl-1-CoA → CO2 + Crotonyl-CoA in the cytosol. Glutaconyl-1-CoA carboxy-lyase (EC 4.1.1.70), no gene assigned.

Subsystem: Benzoate degradation